Integrated stress response (ISR) signaling pathway - Acidocella sp. MX-AZ03
KEGG pathway acim04156
Organism: Acidocella sp. MX-AZ03 (Prokaryotes > Bacteria > Alphaproteobacteria > Acidocella)
The steps and any description are KEGG's general ones. This genome's genes are matched to them by orthology.
Class: Cellular Processes > Cell growth and death

[Genes]
- GT370_00030: tRNA-Met [K14230]
- GT370_15145: tRNA-Met [K14230]
- GT370_15220: tRNA-Ile [K14230]
- GT370_16360: tRNA-Met [K14230]
- GT370_17970: tRNA-Met [K14230]
- dnaK (GT370_00615): molecular chaperone DnaK [K04043]
- groL (GT370_13375): chaperonin GroEL [K04077; EC 5.6.1.7]
- GT370_05535: gamma-glutamylcyclotransferase [K07232; EC 4.3.2.7]
